Pathway: Cyanoamino acid metabolism - Arachnia rubra
KEGG pathway arub00460
Organism: Arachnia rubra (Prokaryotes > Bacteria > Actinomycetota > Arachnia)
The steps and any description are KEGG's general ones. This genome's genes are matched to them by orthology.
Class: Metabolism > Metabolism of other amino acids

## Reactions
  Dhurrin => (S)-4-Hydroxymandelonitrile. Dhurrin + H2O <=> (S)-4-Hydroxymandelonitrile + beta-D-Glucose (R10035, EC 3.2.1.21). Catalysed by beta-glucosidase: J5A65_08845.
  Glycine <=> L-Serine. 5,10-Methylenetetrahydrofolate + Glycine + H2O <=> Tetrahydrofolate + L-Serine (R00945, EC 2.1.2.1). Catalysed by glycine hydroxymethyltransferase: J5A65_11495.
  Prunasin => Mandelonitrile. Prunasin + H2O <=> Mandelonitrile + D-Glucose (R02558, EC 3.2.1.21). Catalysed by beta-glucosidase: J5A65_08845.
  Amygdalin => Prunasin. Prunasin + D-Glucose <=> Amygdalin + H2O (R02985, EC 3.2.1.21). Catalysed by beta-glucosidase: J5A65_08845.
  Lotaustralin => (2R)-2-Hydroxy-2-methylbutanenitrile. Lotaustralin + H2O <=> (2R)-2-Hydroxy-2-methylbutanenitrile + beta-D-Glucose (R10039, EC 3.2.1.21). Catalysed by beta-glucosidase: J5A65_08845.
  Linamarin => Acetone cyanohydrin. Linamarin + H2O <=> Acetone cyanohydrin + beta-D-Glucose (R10040, EC 3.2.1.21). Catalysed by beta-glucosidase: J5A65_08845.
